Organism: Arabidopsis thaliana
Source: MapMan bin assignment (MapMan store resource 532)

Genes assigned to this bin (2):
- HAF01 (HAC13 protein (HAC13))
- HAF2 (histone acetyltransferase of the TAFII250 family 2)

MapMan bin: RNA biosynthesis > RNA polymerase II-dependent transcription > transcription co-activation > TFIId complex > component HAF/TAF1
Identifier: 15.3.4.2.2
Parent bin: RNA biosynthesis > RNA polymerase II-dependent transcription > transcription co-activation > TFIId complex
